Leucine biosynthesis

Organism: Chondrus crispus
Source: Plant Reactome R-CCR-1119540; GO: L-leucine biosynthetic process (GO:0009098)

Inferred computationally, by protein orthology, from the curated rice pathway; names of forms and residue numbers follow that pathway's proteins.

Parent pathway: Amino acid biosynthesis

Steps, following the curated links (steps without a link are placed after those that make their inputs):

Reaction 1: 2-isopropylmalate synthase
Reaction: KIV + Ac-CoA + H2O → 2-isopropylmalate + CoA-SH
Location: cytosol
Enzyme or catalyst: CHC_T00009551001, 2-isopropylmalate synthase activity (EC 2.3.3.13)
Where:
  KIV = 3-methyl-2-oxobutanoate
  Ac-CoA = acetyl-CoA(4-)
  2-isopropylmalate = (2S)-2-isopropylmalate(2-)
  CoA-SH = coenzyme A(4-)
Follows, from another pathway: dihydroxy-acid dehydratase (in Valine biosynthesis)
Leads to: step 2

Reaction 2: 3-isopropylmalate dehydratase
Reaction: 2-isopropylmalate → 3-isopropylmalate
Location: cytosol
Enzyme or catalyst: 3-isopropylmalate dehydratase, 3-isopropylmalate dehydratase activity (EC 4.2.1.33)
Where:
  3-isopropylmalate = (2R,3S)-3-isopropylmalate(2-)
  3-isopropylmalate dehydratase = any of CHC_T00009184001, CHC_T00009087001
Leads to: step 3

Reaction 3: 3-isopropylmalate dehydrogenase
Reaction: 3-isopropylmalate + NAD+ → 2-isopropyl-3-oxosuccinate + NADH + H+
Location: cytosol
Enzyme or catalyst: 3-isopropylmalate dehydrogenase [mitochondrial matrix], 3-isopropylmalate dehydrogenase activity (EC 1.1.1.85)
Where:
  2-isopropyl-3-oxosuccinate = (2S)-2-isopropyl-3-oxosuccinate(2-)
  3-isopropylmalate dehydrogenase = any of Homologues of IDH (NAD) r2 (LOC_OS04G40310.1, CHC_T00009293001
  Homologues of IDH (NAD) r2 (LOC_OS04G40310.1 = any of CHC_T00009162001, CHC_T00008852001

Reaction 4: Branched-chain amino acid aminotransferase
Reaction: KIC + L-Glu → L-Leu + 2OG
Location: cytosol
Enzyme or catalyst: CHC_T00003864001, branched-chain-amino-acid:2-oxoglutarate transaminase activity (EC 2.6.1.42)
Where:
  KIC = 4-methyl-2-oxopentanoate
  L-Glu = L-glutamate(1-)
  L-Leu = L-leucine zwitterion
  2OG = 2-oxoglutarate(2-)

Genes (7): CHC_T00003864001, CHC_T00008852001, CHC_T00009087001, CHC_T00009162001, CHC_T00009184001, CHC_T00009293001, CHC_T00009551001